DNA replication in Alkalibacterium olivapovliticus

Class: Genetic information processing. Proteins placed by automatic annotation (unreviewed entries).

Member: ribonucleoside-diphosphate reductase (EC 1.17.4.1). Genes: CLV38_11037 (A0A2T0W786), CLV38_11036 (A0A2T0W7A0)
  a 2'-deoxyribonucleoside 5'-diphosphate + [thioredoxin]-disulfide + H2O = a ribonucleoside 5'-diphosphate + [thioredoxin]-dithiol [RHEA:23252]
